Plant polysaccharide degradation in Roseomonas mucosa ATCC BAA 692
Subsystem of AGORA2 Roseomonas mucosa ATCC BAA 692, a genome-scale metabolic model of Roseomonas mucosa ATCC BAA 692, version 2.01. It holds 3 reactions and 1 gene.

reaction | equation | compartment | EC | gene rule | PMID
GALS3: a-galactosidase (melibiose) | H2O + Melibiose → D-Galactose + D-glucose | cytosol | 3.2.1.22 | g.242544.CDS.3554 | -
STYSGH: a-galactosidase (stachyose) | H2O + Stachyose ⇌ D-Galactose + Raffinose | cytosol | 3.2.1.22 | g.242544.CDS.3554 | -
RAFGH: Raffinose galactohydrolase | H2O + Raffinose → D-Galactose + Sucrose | cytosol | 3.2.1.22 | g.242544.CDS.3554 | -